Pathway: Chloroalkane and chloroalkene degradation - Corynebacterium comes
KEGG pathway ccoe00625
Organism: Corynebacterium comes (Prokaryotes > Bacteria > Actinomycetota > Corynebacterium)
Genes are placed on KEGG's reference pathway by orthology. The organism may not use every step.
Class: Metabolism > Xenobiotics biodegradation and metabolism

## Reactions
* Chloroacetaldehyde => Chloroacetic acid. Chloroacetaldehyde + NAD+ + H2O <=> Chloroacetic acid + NADH + H+ (R05286, EC 1.2.1.3). Catalysed by aldehyde dehydrogenase (NAD+): gabD1 (CETAM_00360), geoB (CETAM_10290).
* trans-3-Chloro-2-propene-1-ol => trans-3-Chloroallyl aldehyde. trans-3-Chloro-2-propene-1-ol + NAD+ <=> trans-3-Chloroallyl aldehyde + NADH + H+ (R05233, EC 1.1.1.1). Catalysed by alcohol dehydrogenase, propanol-preferring: adhT (CETAM_00740), adh1 (CETAM_04615), adh3 (CETAM_10420), adh4 (CETAM_13040).
* trans-3-Chloroallyl aldehyde => trans-3-Chloroacrylic acid. trans-3-Chloroallyl aldehyde + H2O <=> trans-3-Chloroacrylic acid + 2 H+ (R05237, EC 1.2.1.3). Catalysed by aldehyde dehydrogenase (NAD+): gabD1, geoB.
* cis-3-Chloro-2-propene-1-ol => cis-3-Chloroallyl aldehyde. cis-3-Chloro-2-propene-1-ol + NAD+ <=> cis-3-Chloroallyl aldehyde + NADH + H+ (R05234, EC 1.1.1.1). Catalysed by alcohol dehydrogenase, propanol-preferring: adhT, adh1, adh3, adh4.
* cis-3-Chloroallyl aldehyde => cis-3-Chloroacrylic acid. cis-3-Chloroallyl aldehyde + H2O <=> cis-3-Chloroacrylic acid + 2 H+ (R05238, EC 1.2.1.3). Catalysed by aldehyde dehydrogenase (NAD+): gabD1, geoB.
